Organism: Hippocampus comes. Proteins placed by automatic annotation (unreviewed entries).

Sub-pathway: CTP from UDP
Step 2 of 2: CTP synthase (glutamine hydrolyzing) (EC 6.3.4.2). Genes: ENSHCOG00000015683.1 (A0A3Q2Y6G1)
  UTP + L-glutamine + ATP + H2O = CTP + L-glutamate + ADP + phosphate + 2 H(+) [RHEA:26426]

Pathway: CTP biosynthesis via de novo pathway (pyrimidine metabolism) in Hippocampus comes.
